Tetrahydrofolate biosynthesis in Parabacteroides goldsteinii dnLKV18

Class: Cofactor biosynthesis. Proteins placed by automatic annotation (unreviewed entries).

Sub-pathway: 2-amino-4-hydroxy-6-hydroxymethyl-7,8-dihydropteridine diphosphate from 7,8-dihydroneopterin triphosphate
Step 3 of 4: dihydroneopterin aldolase (EC 4.1.2.25). Genes: C803_05147 (S0GKM6)
  7,8-dihydroneopterin = 6-hydroxymethyl-7,8-dihydropterin + glycolaldehyde [RHEA:10540]

Sub-pathway: 5,6,7,8-tetrahydrofolate from 7,8-dihydrofolate
Step 1 of 1: dihydrofolate reductase (EC 1.5.1.3). Genes: C803_02884 (S0GR52)
  (6S)-5,6,7,8-tetrahydrofolate + NADP(+) = 7,8-dihydrofolate + NADPH + H(+) [RHEA:15009]

Not placed at a step:
Other members. Genes: C803_05605 (S0GEJ7), C803_00020 (S0GL31)
